Organism: Rattus norvegicus (translated from human by orthology)
Evidence: text mining, prediction, high-throughput screens or automatic expansion of pathway diagrams; not curated as such by hand

Text-mined or predicted regulation:
1. Phosphorylation at Ser1207 by Egf [BEL-Large-Corpus; PMID 17081983]
2. Phosphorylation at Ser1516 by Rhoa [REACH; PMID 26101221]

Target: Scrib
Identifier: D3ZWS0